Pathway: ABC transporters - Erythrobacter neustonensis
KEGG pathway pns02010
Organism: Erythrobacter neustonensis (Prokaryotes > Bacteria > Alphaproteobacteria > Erythrobacter)
The steps and any description are KEGG's general ones. This genome's genes are matched to them by orthology.
Class: Environmental Information Processing > Membrane transport

The ATP-binding cassette (ABC) transporters form one of the largest known protein families, and are widespread in bacteria, archaea, and eukaryotes. They couple ATP hydrolysis to active transport of a wide variety of substrates such as ions, sugars, lipids, sterols, peptides, proteins, and drugs. The structure of a prokaryotic ABC transporter usually consists of three components; typically two integral membrane proteins each having six transmembrane segments, two peripheral proteins that bind and hydrolyze ATP, and a periplasmic (or lipoprotein) substrate-binding protein. Many of the genes for the three components form operons as in fact observed in many bacterial and archaeal genomes. On the other hand, in a typical eukaryotic ABC transporter, the membrane spanning protein and the ATP-binding protein are fused, forming a multi-domain protein with the membrane-spanning domain (MSD) and the nucleotide-binding domain (NBD).

Interactions and regulation (reference wiring, genes placed by orthology)
- Orthophosphate is linked to the complex of A9D12_11595 [pstB] + A9D12_11600 [pstA] + A9D12_11605 [pstC] + A9D12_05540 [pstS] (relation type not given).
- Fe3+ is linked to the complex of A9D12_01235 [afuC] + A9D12_01240 [afuB] + A9D12_01230 [afuA] (relation type not given).
- Lipoprotein is linked to the complex of A9D12_12945 [lolD] + A9D12_12950 [lolC_E_F] (relation type not given).
- Lipopolysaccharide is linked to the complex of A9D12_03930 [lptB] + A9D12_07070 [lptG] + A9D12_07075 [lptF] (relation type not given).
- Heme is linked to the complex of A9D12_08795 [ccmA] + A9D12_08790 [ccmB] + A9D12_10590 [ccmC] (relation type not given).
- Betaine/Choline/L-Proline is linked to the complex of A9D12_05625 [opuA] + A9D12_05620 [opuC] (relation type not given).
- Phospholipid is linked to the complex of A9D12_01620 [mlaF] + A9D12_01625 [mlaE] + A9D12_01615 [mlaD] (relation type not given).

Genes
- A9D12_01230: Fe(3+) ABC transporter substrate-binding protein [K02012]
- A9D12_01240: iron ABC transporter permease [K02011]
- A9D12_01235: ABC transporter ATP-binding protein [K02010; EC 7.2.2.7]
- A9D12_05620: ABC transporter permease [K05845]
- A9D12_05625: ABC transporter ATP-binding protein [K05847; EC 7.6.2.9]
- A9D12_01615: mammalian cell entry protein [K02067]
- A9D12_01625: ABC transporter permease [K02066]
- A9D12_01620: ABC transporter ATP-binding protein [K02065]
- A9D12_05540: phosphate ABC transporter substrate-binding protein [K02040]
- A9D12_11605: phosphate ABC transporter permease subunit PstC [K02037]
- A9D12_11600: phosphate ABC transporter, permease protein PstA [K02038]
- A9D12_11595: phosphate ABC transporter ATP-binding protein [K02036; EC 7.3.2.1]
- A9D12_12950: ABC transporter substrate-binding protein [K09808]
- A9D12_12945: ABC transporter [K09810; EC 7.6.2.-]
- A9D12_10590: heme ABC transporter permease [K02195]
- A9D12_08790: heme ABC transporter permease CcmB [K02194]
- A9D12_08795: heme ABC exporter, ATP-binding protein CcmA [K02193; EC 7.6.2.5]
- A9D12_07075: LPS export ABC transporter permease LptF [K07091]
- A9D12_07070: LPS export ABC transporter permease LptG [K11720]
- A9D12_03930: LPS export ABC transporter ATP-binding protein [K06861; EC 7.5.2.5]
- A9D12_06235: cell division protein [K09811]
- A9D12_06230: cell division ATP-binding protein FtsE [K09812]
- A9D12_02235: metal ABC transporter permease [K24821]
- A9D12_14255: hypothetical protein [K16012]
